# Primary bile acid biosynthesis - Numenius arquata (Eurasian curlew)
KEGG pathway narq00120
Organism: Numenius arquata (Eurasian curlew) (Eukaryotes > Animals > Birds > other Neoaves)
Derived from the reference map by orthology, which does not show that the pathway is active here.
Only part of this genome's gene assignments is listed here.
Class: Metabolism > Lipid metabolism

beta-Oxidation, peroxisome, tri/dihydroxycholestanoyl-CoA => choloyl/chenodeoxycholoyl-CoA (module M00862, complete in this genome):
(1) (25S)-3alpha,7alpha,12alpha-Trihydroxy-5beta-cholestan-26-oyl-CoA => (24E)-3alpha,7alpha,12alpha-Trihydroxy-5beta-cholest-24-enoyl-CoA. (25S)-3alpha,7alpha,12alpha-Trihydroxy-5beta-cholestan-26-oyl-CoA + Acceptor <=> (24E)-3alpha,7alpha,12alpha-Trihydroxy-5beta-cholest-24-enoyl-CoA + Reduced acceptor (R08735, EC 1.17.99.3). Catalysed by 3alpha,7alpha,12alpha-trihydroxy-5beta-cholestanoyl-CoA 24-hydroxylase: ACOX2 (141467100).
(2) (24E)-3alpha,7alpha,12alpha-Trihydroxy-5beta-cholest-24-enoyl-CoA => (24R,25R)-3alpha,7alpha,12alpha,24-Tetrahydroxy-5beta-cholestanoyl-CoA. (24R,25R)-3alpha,7alpha,12alpha,24-Tetrahydroxy-5beta-cholestanoyl-CoA <=> (24E)-3alpha,7alpha,12alpha-Trihydroxy-5beta-cholest-24-enoyl-CoA + H2O (R04813, EC 4.2.1.107). Catalysed by (3R)-3-hydroxyacyl-CoA dehydrogenase / 3a,7a,12a-trihydroxy-5b-cholest-24-enoyl-CoA hydratase / enoyl-CoA hydratase 2: HSD17B4 (141477594).
(3) (24R,25R)-3alpha,7alpha,12alpha,24-Tetrahydroxy-5beta-cholestanoyl-CoA => 3alpha,7alpha,12alpha-Trihydroxy-5beta-24-oxocholestanoyl-CoA. (24R,25R)-3alpha,7alpha,12alpha,24-Tetrahydroxy-5beta-cholestanoyl-CoA + NAD+ <=> 3alpha,7alpha,12alpha-Trihydroxy-5beta-24-oxocholestanoyl-CoA + NADH + H+ (R04812, EC 1.1.1.-). Catalysed by (3R)-3-hydroxyacyl-CoA dehydrogenase / 3a,7a,12a-trihydroxy-5b-cholest-24-enoyl-CoA hydratase / enoyl-CoA hydratase 2: HSD17B4.
(4) 3alpha,7alpha,12alpha-Trihydroxy-5beta-24-oxocholestanoyl-CoA => Choloyl-CoA. Propanoyl-CoA + Choloyl-CoA <=> CoA + 3alpha,7alpha,12alpha-Trihydroxy-5beta-24-oxocholestanoyl-CoA (R03719, EC 2.3.1.176). Catalysed by sterol carrier protein 2: SCP2 (141467052).
(5) New starting compound: (25S)-3alpha,7alpha-Dihydroxy-5beta-cholestanoyl-CoA => (24E)-3alpha,7alpha-Dihydroxy-5beta-cholest-24-enoyl-CoA. (25S)-3alpha,7alpha-Dihydroxy-5beta-cholestanoyl-CoA + Acceptor <=> (24E)-3alpha,7alpha-Dihydroxy-5beta-cholest-24-enoyl-CoA + Reduced acceptor (R08740, EC 1.17.99.3). Catalysed by 3alpha,7alpha,12alpha-trihydroxy-5beta-cholestanoyl-CoA 24-hydroxylase: ACOX2.
(6) (24E)-3alpha,7alpha-Dihydroxy-5beta-cholest-24-enoyl-CoA => (24R,25R)-3alpha,7alpha,24-Trihydroxy-5beta-cholestanoyl-CoA. (24E)-3alpha,7alpha-Dihydroxy-5beta-cholest-24-enoyl-CoA + H2O <=> (24R,25R)-3alpha,7alpha,24-Trihydroxy-5beta-cholestanoyl-CoA (R04809, EC 4.2.1.107). Catalysed by (3R)-3-hydroxyacyl-CoA dehydrogenase / 3a,7a,12a-trihydroxy-5b-cholest-24-enoyl-CoA hydratase / enoyl-CoA hydratase 2: HSD17B4.
(7) (24R,25R)-3alpha,7alpha,24-Trihydroxy-5beta-cholestanoyl-CoA => 3alpha,7alpha-Dihydroxy-5beta-24-oxocholestanoyl-CoA. (24R,25R)-3alpha,7alpha,24-Trihydroxy-5beta-cholestanoyl-CoA + NAD+ <=> 3alpha,7alpha-Dihydroxy-5beta-24-oxocholestanoyl-CoA + NADH + H+ (R04810, EC 1.1.1.-). Catalysed by (3R)-3-hydroxyacyl-CoA dehydrogenase / 3a,7a,12a-trihydroxy-5b-cholest-24-enoyl-CoA hydratase / enoyl-CoA hydratase 2: HSD17B4.
(8) 3alpha,7alpha-Dihydroxy-5beta-24-oxocholestanoyl-CoA => Chenodeoxycholoyl-CoA. Propanoyl-CoA + Chenodeoxycholoyl-CoA <=> CoA + 3alpha,7alpha-Dihydroxy-5beta-24-oxocholestanoyl-CoA (R04811, EC 2.3.1.176). Catalysed by sterol carrier protein 2: SCP2.

Bile acid biosynthesis, cholesterol => cholate/chenodeoxycholate (module M00104, partly present):
(1) Cholesterol => 7alpha-Hydroxycholesterol. Cholesterol + Oxygen + [Reduced NADPH---hemoprotein reductase] <=> 7alpha-Hydroxycholesterol + [Oxidized NADPH---hemoprotein reductase] + H2O (R01463, EC 1.14.14.23). Catalysed by cholesterol 7alpha-monooxygenase: CYP7A1 (141463934).
(2) 7alpha-Hydroxycholesterol => 7alpha-Hydroxycholest-4-en-3-one. 7alpha-Hydroxycholesterol + NAD+ <=> 7alpha-Hydroxycholest-4-en-3-one + NADH + H+ (R04263, EC 1.1.1.181). Catalysed by cholest-5-ene-3beta,7alpha-diol 3beta-dehydrogenase: 141473351.
(3) 7alpha-Hydroxycholest-4-en-3-one => 4-Cholesten-7alpha,12alpha-diol-3-one. 7alpha-Hydroxycholest-4-en-3-one + [Reduced NADPH---hemoprotein reductase] + Oxygen <=> 4-Cholesten-7alpha,12alpha-diol-3-one + [Oxidized NADPH---hemoprotein reductase] + H2O (R04826, EC 1.14.14.139). Catalysed by sterol 12-alpha-hydroxylase: CYP8B1 (141471201).
(4) 4-Cholesten-7alpha,12alpha-diol-3-one => 7alpha,12alpha-Dihydroxy-5beta-cholestan-3-one. Reaction R04823.
(5) 7alpha,12alpha-Dihydroxy-5beta-cholestan-3-one => 3alpha,7alpha,12alpha-Trihydroxy-5beta-cholestane. Reaction R04824 or R04825.
(6) 3alpha,7alpha,12alpha-Trihydroxy-5beta-cholestane => 3alpha,7alpha,12alpha,26-Tetrahydroxy-5beta-cholestane. 3alpha,7alpha,12alpha-Trihydroxy-5beta-cholestane + Oxygen + 2 H+ + 2 Reduced adrenal ferredoxin <=> 3alpha,7alpha,12alpha,26-Tetrahydroxy-5beta-cholestane + H2O + 2 Oxidized adrenal ferredoxin (R04807, EC 1.14.15.15). Catalysed by cholestanetriol 26-monooxygenase: CYP27A1 (141463355).
(7) 3alpha,7alpha,12alpha,26-Tetrahydroxy-5beta-cholestane <=> 3alpha,7alpha,12alpha-Trihydroxy-5beta-cholestan-26-al (R08759, EC 1.14.15.15). Catalysed by cholestanetriol 26-monooxygenase: CYP27A1.
(8) 3alpha,7alpha,12alpha-Trihydroxy-5beta-cholestan-26-al => 3alpha,7alpha,12alpha-Trihydroxy-5beta-cholestanoate. 3alpha,7alpha,12alpha-Trihydroxy-5beta-cholestan-26-al + Oxygen + 2 H+ + 2 Reduced adrenal ferredoxin <=> 3alpha,7alpha,12alpha-Trihydroxy-5beta-cholestanoate + H2O + 2 Oxidized adrenal ferredoxin (R08761, EC 1.14.15.15). Catalysed by cholestanetriol 26-monooxygenase: CYP27A1.
(9) 3alpha,7alpha,12alpha-Trihydroxy-5beta-cholestanoate => (25R)-3alpha,7alpha,12alpha-Trihydroxy-5beta-cholestan-26-oyl-CoA. Reaction R08733.
(10) (25R)-3alpha,7alpha,12alpha-Trihydroxy-5beta-cholestan-26-oyl-CoA <=> (25S)-3alpha,7alpha,12alpha-Trihydroxy-5beta-cholestan-26-oyl-CoA (R08734, EC 5.1.99.4). Catalysed by alpha-methylacyl-CoA racemase: AMACR (141477391).
(11) (25S)-3alpha,7alpha,12alpha-Trihydroxy-5beta-cholestan-26-oyl-CoA => (24E)-3alpha,7alpha,12alpha-Trihydroxy-5beta-cholest-24-enoyl-CoA. Reaction R08735 (ACOX2), as in step 1 of module M00862.
(12) (24E)-3alpha,7alpha,12alpha-Trihydroxy-5beta-cholest-24-enoyl-CoA => (24R,25R)-3alpha,7alpha,12alpha,24-Tetrahydroxy-5beta-cholestanoyl-CoA. Reaction R04813 (HSD17B4), as in step 2 of module M00862.
(13) (24R,25R)-3alpha,7alpha,12alpha,24-Tetrahydroxy-5beta-cholestanoyl-CoA => 3alpha,7alpha,12alpha-Trihydroxy-5beta-24-oxocholestanoyl-CoA. Reaction R04812 (HSD17B4), as in step 3 of module M00862.
(14) 3alpha,7alpha,12alpha-Trihydroxy-5beta-24-oxocholestanoyl-CoA => Choloyl-CoA. Reaction R03719 (SCP2), as in step 4 of module M00862.
(15) Choloyl-CoA => Cholic acid. Choloyl-CoA + H2O <=> Cholic acid + CoA (R07296, EC 3.1.2.27). Catalysed by bile acid-CoA:amino acid N-acyltransferase: 141465937.
(16) From the product of step 2: 7alpha-Hydroxycholest-4-en-3-one => 7alpha-Hydroxy-5beta-cholestan-3-one. Reaction R04817.
(17) 7alpha-Hydroxy-5beta-cholestan-3-one => 3alpha,7alpha-Dihydroxy-5beta-cholestane. Reaction R04818 or R04819.
(18) 3alpha,7alpha-Dihydroxy-5beta-cholestane => 3alpha,7alpha,26-Trihydroxy-5beta-cholestane. 3alpha,7alpha-Dihydroxy-5beta-cholestane + Oxygen + 2 H+ + 2 Reduced adrenal ferredoxin <=> 3alpha,7alpha,26-Trihydroxy-5beta-cholestane + H2O + 2 Oxidized adrenal ferredoxin (R04806, EC 1.14.15.15). Catalysed by cholestanetriol 26-monooxygenase: CYP27A1.
(19) 3alpha,7alpha,26-Trihydroxy-5beta-cholestane <=> 3alpha,7alpha-Dihydroxy-5beta-cholestan-26-al (R08758, EC 1.14.15.15). Catalysed by cholestanetriol 26-monooxygenase: CYP27A1.
(20) 3alpha,7alpha-Dihydroxy-5beta-cholestan-26-al => 3alpha,7alpha-Dihydroxy-5beta-cholestanate. 3alpha,7alpha-Dihydroxy-5beta-cholestan-26-al + Oxygen + 2 H+ + 2 Reduced adrenal ferredoxin <=> 3alpha,7alpha-Dihydroxy-5beta-cholestanate + H2O + 2 Oxidized adrenal ferredoxin (R08760, EC 1.14.15.15). Catalysed by cholestanetriol 26-monooxygenase: CYP27A1.
(21) 3alpha,7alpha-Dihydroxy-5beta-cholestanate => (25R)-3alpha,7alpha-Dihydroxy-5beta-cholestanoyl-CoA. Reaction R08738.
(22) (25R)-3alpha,7alpha-Dihydroxy-5beta-cholestanoyl-CoA <=> (25S)-3alpha,7alpha-Dihydroxy-5beta-cholestanoyl-CoA (R08739, EC 5.1.99.4). Catalysed by alpha-methylacyl-CoA racemase: AMACR.
(23) (25S)-3alpha,7alpha-Dihydroxy-5beta-cholestanoyl-CoA => (24E)-3alpha,7alpha-Dihydroxy-5beta-cholest-24-enoyl-CoA. Reaction R08740 (ACOX2), as in step 5 of module M00862.
(24) (24E)-3alpha,7alpha-Dihydroxy-5beta-cholest-24-enoyl-CoA => (24R,25R)-3alpha,7alpha,24-Trihydroxy-5beta-cholestanoyl-CoA. Reaction R04809 (HSD17B4), as in step 6 of module M00862.
(25) (24R,25R)-3alpha,7alpha,24-Trihydroxy-5beta-cholestanoyl-CoA => 3alpha,7alpha-Dihydroxy-5beta-24-oxocholestanoyl-CoA. Reaction R04810 (HSD17B4), as in step 7 of module M00862.
(26) 3alpha,7alpha-Dihydroxy-5beta-24-oxocholestanoyl-CoA => Chenodeoxycholoyl-CoA. Reaction R04811 (SCP2), as in step 8 of module M00862.
(27) Chenodeoxycholoyl-CoA => Chenodeoxycholate. Chenodeoxycholate + CoA <=> Chenodeoxycholoyl-CoA + H2O (R03974, EC 3.1.2.27). Catalysed by bile acid-CoA:amino acid N-acyltransferase: 141465937.

Conjugated bile acid biosynthesis, cholate => taurocholate/glycocholate (module M00106, partly present):
(1) Cholic acid => Choloyl-CoA. Reaction R02794.
(2) Choloyl-CoA => Taurocholate. Choloyl-CoA + Taurine <=> CoA + Taurocholate (R03720, EC 2.3.1.65). Catalysed by bile acid-CoA:amino acid N-acyltransferase: 141465937.
(3) From the product of step 1: Choloyl-CoA => Glycocholate. Choloyl-CoA + Glycine <=> CoA + Glycocholate (R03718, EC 2.3.1.65). Catalysed by bile acid-CoA:amino acid N-acyltransferase: 141465937.

Further reactions:
* Cerebrosterol => (24S)-Cholest-5-ene-3beta,7alpha,24-triol. Cerebrosterol + [Reduced NADPH---hemoprotein reductase] + Oxygen <=> (24S)-Cholest-5-ene-3beta,7alpha,24-triol + [Oxidized NADPH---hemoprotein reductase] + H2O (R07208, EC 1.14.14.26). Catalysed by 24-hydroxycholesterol 7alpha-hydroxylase: CYP39A1 (141468283).
* (24S)-Cholest-5-ene-3beta,7alpha,24-triol => 7alpha,24-Dihydroxy-4-cholesten-3-one. (24S)-Cholest-5-ene-3beta,7alpha,24-triol + NAD+ <=> 7alpha,24-Dihydroxy-4-cholesten-3-one + NADH + H+ (R08721, EC 1.1.1.181). Catalysed by cholest-5-ene-3beta,7alpha-diol 3beta-dehydrogenase: 141473351.
* Cholesterol => 25-Hydroxycholesterol. Cholesterol + Reduced acceptor + Oxygen <=> 25-Hydroxycholesterol + Acceptor + H2O (R07218, EC 1.14.99.38). Catalysed by cholesterol 25-hydroxylase: CH25H (141469614).
* 25-Hydroxycholesterol => Cholest-5-ene-3beta,7alpha,25-triol. 25-Hydroxycholesterol + [Reduced NADPH---hemoprotein reductase] + Oxygen <=> Cholest-5-ene-3beta,7alpha,25-triol + [Oxidized NADPH---hemoprotein reductase] + H2O (R07209, EC 1.14.14.29). Catalysed by 25/26-hydroxycholesterol 7alpha-hydroxylase: CYP7B1 (141463960).
* Cholest-5-ene-3beta,7alpha,25-triol => 7alpha,25-Dihydroxy-4-cholesten-3-one. Cholest-5-ene-3beta,7alpha,25-triol + NAD+ <=> 7alpha,25-Dihydroxy-4-cholesten-3-one + NADH + H+ (R08723, EC 1.1.1.181). Catalysed by cholest-5-ene-3beta,7alpha-diol 3beta-dehydrogenase: 141473351.
* Cholesterol => Cholest-5-ene-3beta,26-diol. Cholesterol + Oxygen + 2 H+ + 2 Reduced adrenal ferredoxin <=> Cholest-5-ene-3beta,26-diol + H2O + 2 Oxidized adrenal ferredoxin (R08505, EC 1.14.15.15). Catalysed by cholestanetriol 26-monooxygenase: CYP27A1.
* Cholest-5-ene-3beta,26-diol => 7alpha,27-Dihydroxycholesterol. Cholest-5-ene-3beta,26-diol + [Reduced NADPH---hemoprotein reductase] + Oxygen <=> 7alpha,27-Dihydroxycholesterol + [Oxidized NADPH---hemoprotein reductase] + H2O (R07372, EC 1.14.14.23, 1.14.14.29). Catalysed by cholesterol 7alpha-monooxygenase: CYP7A1; 25/26-hydroxycholesterol 7alpha-hydroxylase: CYP7B1.
* 7alpha,27-Dihydroxycholesterol => 7alpha,26-Dihydroxy-4-cholesten-3-one. 7alpha,27-Dihydroxycholesterol + NAD+ <=> 7alpha,26-Dihydroxy-4-cholesten-3-one + NADH + H+ (R08724, EC 1.1.1.181). Catalysed by cholest-5-ene-3beta,7alpha-diol 3beta-dehydrogenase: 141473351.
* 3beta-Hydroxy-5-cholestenoate => 3beta,7alpha-Dihydroxy-5-cholestenoate. 3beta-Hydroxy-5-cholestenoate + Oxygen + NADPH + H+ <=> 3beta,7alpha-Dihydroxy-5-cholestenoate + NADP+ + H2O (R08727, EC 1.14.14.29). Catalysed by 25/26-hydroxycholesterol 7alpha-hydroxylase: CYP7B1.
* 3beta,7alpha-Dihydroxy-5-cholestenoate => 7alpha-Hydroxy-3-oxo-4-cholestenoate. 3beta,7alpha-Dihydroxy-5-cholestenoate + NAD+ <=> 7alpha-Hydroxy-3-oxo-4-cholestenoate + NADH + H+ (R08728, EC 1.1.1.181). Catalysed by cholest-5-ene-3beta,7alpha-diol 3beta-dehydrogenase: 141473351.
* 3alpha,7alpha-Dihydroxy-5beta-cholestane => 3alpha,7alpha,12alpha-Trihydroxy-5beta-cholestane. 3alpha,7alpha-Dihydroxy-5beta-cholestane + [Reduced NADPH---hemoprotein reductase] + Oxygen <=> 3alpha,7alpha,12alpha-Trihydroxy-5beta-cholestane + [Oxidized NADPH---hemoprotein reductase] + H2O (R07204, EC 1.14.14.139). Catalysed by sterol 12-alpha-hydroxylase: CYP8B1.
* Glycine + Chenodeoxycholoyl-CoA => Glycochenodeoxycholate. Chenodeoxycholoyl-CoA + Glycine <=> Glycochenodeoxycholate + CoA (R08744, EC 2.3.1.65). Catalysed by bile acid-CoA:amino acid N-acyltransferase: 141465937.
* Taurine + Chenodeoxycholoyl-CoA => Taurochenodeoxycholate. Chenodeoxycholoyl-CoA + Taurine <=> Taurochenodeoxycholate + CoA (R08745, EC 2.3.1.65). Catalysed by bile acid-CoA:amino acid N-acyltransferase: 141465937.

Modules complete in this genome:
* beta-Oxidation, peroxisome, tri/dihydroxycholestanoyl-CoA => choloyl/chenodeoxycholoyl-CoA (M00862)
